Organism: Desulforamulus profundi. Proteins placed by automatic annotation (unreviewed entries).

Sub-pathway: propanoate from L-threonine
Step 1 of 4: threonine ammonia-lyase (EC 4.3.1.19). Genes: P378_11235 (A0A2C6MEL9)
  L-threonine = 2-oxobutanoate + NH4(+) [RHEA:22108]

Pathway: L-threonine degradation via propanoate pathway (amino-acid degradation) in Desulforamulus profundi.
